Organism: Beta vulgaris subsp. vulgaris
Source: MapMan bin assignment (MapMan store resource 534)

Genes assigned to this bin (1):
- bv6_128250_jqgu

MapMan bin: RNA biosynthesis > organelle machinery > RNA polymerase activities > plastid-encoded RNA polymerase (PEP) complex > PEP assembly/activity regulation > regulatory factor (DG1)
Identifier: 15.6.1.2.4.2
Parent bin: RNA biosynthesis > organelle machinery > RNA polymerase activities > plastid-encoded RNA polymerase (PEP) complex > PEP assembly/activity regulation
